1-methylpyrrolinium biosynthesis

Organism: Solanum tuberosum
Source: PotatoCyc table of 20230103 (computationally predicted pathway/genome database)

Reaction steps:
1. S-adenosyl-L-methionine + putrescine => H+ + S-adenosyl-L-homocysteine + N-methylputrescine (EC 2.1.1.53; PUTRESCINE-N-METHYLTRANSFERASE-RXN)
   enzyme: putrescine N-methyltransferase, encoded by PMT1, Soltu.DM.06G014440, Soltu.DM.08G005920, Soltu.DM.09G029250
2. N-methylputrescine + H2O + dioxygen => N-methylaminobutanal + ammonium + hydrogen peroxide (EC 1.4.3.22; RXN-8244)
   no enzyme is linked to this step in the database
3. N-methylaminobutanal => N-methyl-Δ1-pyrrolinium cation + H2O (RXN-8246; spontaneous)

Genes (4): PMT1, Soltu.DM.06G014440, Soltu.DM.08G005920, Soltu.DM.09G029250

Identifier: PWY-5315
Synonyms: nicotine and tropane alkaloids precursor biosynthesis; N-methyl-Δ1-pyrrolinium cation biosynthesis
Pathway class: Alkaloid Biosynthesis
Part of: superpathway of hyoscyamine (atropine) and scopolamine biosynthesis
Expected taxonomic range: Solanaceae
Expected taxonomic range: Solanaceae
References: PMID 15084741, 18567891, 16653064, 10688399, 15604745, 16667438

Summary (from the reference record of this pathway):
N-methylpyrrolinium cation, derived from putrescine, is a major branch-point metabolite in alkaloid metabolism. The medicinal tropane alkaloids hyocyamine and scopolamine, as well as the non-tropane alkaloid nicotine are derived from this intermediate. The fore-mentioned alkaloids generally accumulate in roots of solanaceous plants. Putrescine methyltransferase is the first committed enzyme specific to the biosynthesis of these alkaloids. It diverts the metabolism of putrescine from polyamine synthesis to alkaloid synthesis.
